Organism: Rossellomorea aquimaris. Proteins placed by automatic annotation (unreviewed entries).

Sub-pathway: isopentenyl diphosphate from 1-deoxy-D-xylulose 5-phosphate
Step 1 of 6: 1-deoxy-D-xylulose-5-phosphate reductoisomerase (EC 1.1.1.267). Genes: dxr (BHE18_06070, A0A1J6WVF2)
  2-C-methyl-D-erythritol 4-phosphate + NADP(+) = 1-deoxy-D-xylulose 5-phosphate + NADPH + H(+) [RHEA:13717]
Step 2 of 6: 2-C-methyl-D-erythritol 4-phosphate cytidylyltransferase (EC 2.7.7.60). Genes: ispD (BHE18_00685, A0A1J6X425)
  2-C-methyl-D-erythritol 4-phosphate + CTP + H(+) = 4-CDP-2-C-methyl-D-erythritol + diphosphate [RHEA:13429]
Step 3 of 6: 4-(cytidine 5'-diphospho)-2-C-methyl-D-erythritol kinase (EC 2.7.1.148). Genes: ispE (BHE18_21020, A0A1J6W215)
  4-CDP-2-C-methyl-D-erythritol + ATP = 4-CDP-2-C-methyl-D-erythritol 2-phosphate + ADP + H(+) [RHEA:18437]
Step 4 of 6: 2-C-methyl-D-erythritol 2,4-cyclodiphosphate synthase (EC 4.6.1.12). Genes: ispF (BHE18_00690, A0A1J6W5N1)
  4-CDP-2-C-methyl-D-erythritol 2-phosphate = 2-C-methyl-D-erythritol 2,4-cyclic diphosphate + CMP [RHEA:23864]
Step 5 of 6: (E)-4-hydroxy-3-methylbut-2-enyl-diphosphate synthase (flavodoxin) (EC 1.17.7.3). Genes: ispG (BHE18_18800, A0A1J6W1V7)
  (2E)-4-hydroxy-3-methylbut-2-enyl diphosphate + oxidized [flavodoxin] + H2O + 2 H(+) = 2-C-methyl-D-erythritol 2,4-cyclic diphosphate + reduced [flavodoxin] [RHEA:43604]
Step 6 of 6: 4-hydroxy-3-methylbut-2-enyl diphosphate reductase (EC 1.17.7.4). Genes: ispH (BHE18_18850, A0A1J6VXN0)
  dimethylallyl diphosphate + 2 oxidized [2Fe-2S]-[ferredoxin] + H2O = (2E)-4-hydroxy-3-methylbut-2-enyl diphosphate + 2 reduced [2Fe-2S]-[ferredoxin] + 2 H(+) [RHEA:24825]
  isopentenyl diphosphate + 2 oxidized [2Fe-2S]-[ferredoxin] + H2O = (2E)-4-hydroxy-3-methylbut-2-enyl diphosphate + 2 reduced [2Fe-2S]-[ferredoxin] + 2 H(+) [RHEA:24488]

Pathway: isopentenyl diphosphate biosynthesis via DXP pathway (isoprenoid biosynthesis) in Rossellomorea aquimaris.
